Linoleic acid metabolism in Chlamydomonas reinhardtii
Subsystem of Path2Models BMID000000140487, a genome-scale metabolic model of Chlamydomonas reinhardtii. It holds 2 reactions and 2 genes.
The model assigns no subsystems; reactions are grouped by the KEGG pathway of their KEGG reaction, so a group may be only a fragment of its pathway. Arrows are two-way because the pipeline did not curate directions.

reaction | equation | compartment | EC | gene rule | PMID
MNXR48787_i: Phosphatidylcholine 2-acylhydrolase | linoleate + 1-acylglycerophosphocholine <=> a 1,2-diacyl-sn-glycero-3-phosphocholine + H2O | intracellular | 3.1.1.4 | CHLRE_17g699100v5 [CHLREDRAFT_183258] | -
MNXR9093_i: linoleate:oxygen 9-oxidoreductase | linoleate + dioxygen <=> (9S,10E,12Z)-9-hydroperoxyoctadeca-10,12-dienoate | intracellular | 1.13.11.58 | CHLRE_12g512300v5 [CHLREDRAFT_144677] | -